Valine, leucine, and isoleucine metabolism in Hippea alviniae EP5 r
Subsystem of EMBL GEMs Hippea alviniae EP5 r, a genome-scale metabolic model of Hippea alviniae EP5 r. It holds 15 reactions and 12 genes.
The model file names no subsystems; reactions are grouped by the subsystem or pathway that their identifiers have in BiGG, VMH, KEGG or MetaCyc, so a group may be only a fragment of its pathway.

1. Acetolactate synthase, EC 2.2.1.6
   H+ + 2 Pyruvate -> (S)-2-Acetolactate + CO2  (cytosol)
   Genes: (WP_022669676.1 and WP_022669729.1) or (WP_022669729.1 and WP_022669730.1)

2. Ketol-acid reductoisomerase (2,3-dihydroxy-3-methylbutanoate), EC 1.1.1.86
   (R)-2,3-Dihydroxy-3-methylbutanoate + Nicotinamide adenine dinucleotide phosphate <-> (S)-2-Acetolactate + H+ + Nicotinamide adenine dinucleotide phosphate - reduced  (cytosol)
   Genes: WP_022669731.1

3. Dihydroxy-acid dehydratase (2,3-dihydroxy-3-methylbutanoate), EC 4.2.1.9
   (R)-2,3-Dihydroxy-3-methylbutanoate -> 3-Methyl-2-oxobutanoate + H2O  (cytosol)
   Genes: WP_022670294.1

4. 2-isopropylmalate synthase, EC 2.3.3.13
   3-Methyl-2-oxobutanoate + Acetyl-CoA + H2O -> 3-Carboxy-3-hydroxy-4-methylpentanoate + Coenzyme A + H+  (cytosol)
   Genes: WP_022669732.1

5. 2-isopropylmalate hydratase, EC 4.2.1.33
   2-Isopropylmaleate + H2O <-> 3-Carboxy-3-hydroxy-4-methylpentanoate  (cytosol)
   Genes: WP_022670321.1 and WP_022670322.1

6. Valine transaminase, EC 2.6.1.6
   2-Oxoglutarate + L-Valine <-> 3-Methyl-2-oxobutanoate + L-Glutamate  (cytosol)
   Genes: WP_022671293.1

7. Isoleucine transaminase, EC 2.6.1.42
   2-Oxoglutarate + L-Isoleucine <-> (S)-3-Methyl-2-oxopentanoate + L-Glutamate  (cytosol)
   Genes: WP_022671293.1

8. Leucine transaminase, EC 2.6.1.67
   2-Oxoglutarate + L-Leucine <-> 4-Methyl-2-oxopentanoate + L-Glutamate  (cytosol)
   Genes: WP_022671293.1

9. 3-isopropylmalate dehydrogenase, EC 1.1.1.85
   3-Carboxy-2-hydroxy-4-methylpentanoate + Nicotinamide adenine dinucleotide -> 3-Carboxy-4-methyl-2-oxopentanoate + H+ + Nicotinamide adenine dinucleotide - reduced  (cytosol)
   Genes: WP_022670320.1

10. 2-Oxo-4-methyl-3-carboxypentanoate decarboxylation, EC 1.1.1.85
   3-Carboxy-4-methyl-2-oxopentanoate + H+ -> 4-Methyl-2-oxopentanoate + CO2  (cytosol)
   Genes: none (spontaneous)

11. 3-isopropylmalate dehydratase, EC 4.2.1.33
   3-Carboxy-2-hydroxy-4-methylpentanoate <-> 2-Isopropylmaleate + H2O  (cytosol)
   Genes: WP_022670321.1 and WP_022670322.1

12. L-threonine deaminase, EC 4.3.1.19
   L-Threonine -> 2-Oxobutanoate + Ammonium  (cytosol)
   Genes: WP_022669679.1 or WP_022669917.1

13. 2-aceto-2-hydroxybutanoate synthase, EC 2.2.1.6
   2-Oxobutanoate + H+ + Pyruvate -> (S)-2-Aceto-2-hydroxybutanoate + CO2  (cytosol)
   Genes: (WP_022669676.1 and WP_022669729.1) or (WP_022669729.1 and WP_022669730.1)

14. Ketol-acid reductoisomerase (2-Acetolactate), EC 1.1.1.86
   (S)-2-Aceto-2-hydroxybutanoate + H+ + Nicotinamide adenine dinucleotide phosphate - reduced <-> (R)-2,3-Dihydroxy-3-methylpentanoate + Nicotinamide adenine dinucleotide phosphate  (cytosol)
   Genes: WP_022669731.1

15. Dihydroxy-acid dehydratase (2,3-dihydroxy-3-methylpentanoate), EC 4.2.1.9
   (R)-2,3-Dihydroxy-3-methylpentanoate -> (S)-3-Methyl-2-oxopentanoate + H2O  (cytosol)
   Genes: WP_022670294.1